Pathway: Carbon fixation in photosynthetic organisms - Natronomonas salina
KEGG pathway nsal00710
Organism: Natronomonas salina (Prokaryotes > Archaea > Methanobacteriota > Natronomonas)
The steps and any description are KEGG's general ones. This genome's genes are matched to them by orthology.
Class: Metabolism > Energy metabolism

[Reactions]
- 3-Phospho-D-glycerate => 3-Phospho-D-glyceroyl phosphate. ATP + 3-Phospho-D-glycerate <=> ADP + 3-Phospho-D-glyceroyl phosphate (R01512, EC 2.7.2.3). Catalysed by phosphoglycerate kinase: HWV07_19560.
- 3-Phospho-D-glyceroyl phosphate => D-Glyceraldehyde 3-phosphate. D-Glyceraldehyde 3-phosphate + Orthophosphate + NAD+ <=> 3-Phospho-D-glyceroyl phosphate + NADH + H+ (R01061, EC 1.2.1.59). Catalysed by glyceraldehyde-3-phosphate dehydrogenase (NAD(P)+) (phosphorylating): HWV07_09535.
- 3-Phospho-D-glyceroyl phosphate => D-Glyceraldehyde 3-phosphate. D-Glyceraldehyde 3-phosphate + Orthophosphate + NADP+ <=> 3-Phospho-D-glyceroyl phosphate + NADPH + H+ (R01063, EC 1.2.1.59). Catalysed by glyceraldehyde-3-phosphate dehydrogenase (NAD(P)+) (phosphorylating): HWV07_09535.
- D-Glyceraldehyde 3-phosphate <=> Glycerone phosphate (R01015, EC 5.3.1.1). Catalysed by triosephosphate isomerase (TIM): tpiA (HWV07_00815).
- D-Glyceraldehyde 3-phosphate + Glycerone phosphate => D-Fructose 1,6-bisphosphate. D-Fructose 1,6-bisphosphate <=> Glycerone phosphate + D-Glyceraldehyde 3-phosphate (R01068, EC 4.1.2.13). Catalysed by fructose-bisphosphate aldolase, class I: HWV07_04470.
- D-Fructose 1,6-bisphosphate => D-Fructose 6-phosphate. D-Fructose 1,6-bisphosphate + H2O <=> D-Fructose 6-phosphate + Orthophosphate (R00762, EC 3.1.3.11). Catalysed by fructose-1,6-bisphosphatase I: HWV07_04475.
- D-Erythrose 4-phosphate + Glycerone phosphate => Sedoheptulose 1,7-bisphosphate. Sedoheptulose 1,7-bisphosphate <=> Glycerone phosphate + D-Erythrose 4-phosphate (R01829, EC 4.1.2.13). Catalysed by fructose-bisphosphate aldolase, class I: HWV07_04470.
- D-Ribose 5-phosphate <=> D-Ribulose 5-phosphate (R01056, EC 5.3.1.6). Catalysed by ribose 5-phosphate isomerase A: rpiA (HWV07_12220).
- Oxaloacetate => (S)-Malate. (S)-Malate + NAD+ <=> Oxaloacetate + NADH + H+ (R00342, EC 1.1.1.37). Catalysed by malate dehydrogenase: HWV07_12380.
- (S)-Malate <=> Pyruvate + CO2. (S)-Malate + NADP+ <=> Pyruvate + CO2 + NADPH + H+ (R00216, EC 1.1.1.40). Catalysed by malate dehydrogenase (oxaloacetate-decarboxylating)(NADP+): HWV07_13775, HWV07_17495.
